Propanoate degradation in Nocardioides luti

Class: Organic acid metabolism. Proteins placed by automatic annotation (unreviewed entries).

Member: aconitate hydratase (EC 4.2.1.3). Genes: H5V45_02590 (A0A7X0RDG1)
  citrate = D-threo-isocitrate [RHEA:10336]
Member: 3-isopropylmalate dehydratase (EC 4.2.1.33). Genes: leuC (H5V45_04635, A0A7X0V9G6)
  (2R,3S)-3-isopropylmalate = (2S)-2-isopropylmalate [RHEA:32287]
